Organism: Ananas comosus
Source: PlantRegMap
Method: promoter scan with the factor's binding motif, no further support

Genes with the motif in their promoter (678):
Aco031701, Aco031700, Aco029202, Aco008602, Aco031554, Aco019948, Aco026129, Aco022293, Aco006330, Aco024081, Aco006351, Aco002297, Aco001184, Aco019825, Aco012762, Aco003181, Aco016483, Aco001744, Aco030510, Aco012924, Aco024195, Aco021200, Aco018565, Aco026182, Aco016863,
Aco020922, Aco027680, Aco012949, Aco010442, Aco015187, Aco025095, Aco031377, Aco030781, Aco002605, Aco007700, Aco017866, Aco010602, Aco005100, Aco023037, Aco030074, Aco011032, Aco000198, Aco021223, Aco003049, Aco001576, Aco003029, Aco028869, Aco030312, Aco016196, Aco010816,
Aco016127, Aco016853, Aco006779, Aco012761, Aco029747, Aco027605, Aco018645, Aco013909, Aco021913, Aco022391, Aco008538, Aco020508, Aco010739, Aco023514, Aco016858, Aco001424, Aco014322, Aco025323, Aco015311, Aco002895, Aco003255, Aco014379, Aco001128, Aco015397, Aco003091,
Aco008007, Aco002295, Aco005575, Aco018675, Aco008987, Aco011173, Aco017358, Aco009861, Aco008535, Aco026354, Aco027850, Aco005998, Aco023951, Aco030048, Aco012581, Aco005084, Aco015075, Aco006366, Aco008018, Aco012348, Aco000651, Aco013024, Aco006321, Aco001580, Aco013463,
Aco008836, Aco005710, Aco007716, Aco016020, Aco031466, Aco018114, Aco007213, Aco014408, Aco021827, Aco008739, Aco017075, Aco017521, Aco006027, Aco009954, Aco015384, Aco031156, Aco007632, Aco017885, Aco017180, Aco009108, Aco022769, Aco022496, Aco018219, Aco016280, Aco018127,
Aco024165, Aco002946, Aco003914, Aco027186, Aco014259, Aco019435, Aco016644, Aco028109, Aco030677, Aco004788, Aco003127, Aco006854, Aco015425, Aco021986, Aco011040, Aco021430, Aco006698, Aco029409, Aco026535, Aco011401, Aco018400, Aco028631, Aco006672, Aco009912, Aco004123,
Aco014102, Aco000563, Aco012462, Aco012271, Aco006272, Aco018721, Aco011758, Aco029318, Aco000509, Aco002733, Aco014627, Aco011903, Aco007245, Aco003810, Aco023073, Aco019071, Aco022754, Aco001138, Aco028728, Aco000901, Aco015386, Aco020513, Aco020148, Aco015547, Aco022491,
Aco016815, Aco030724, Aco011313, Aco001236, Aco012678, Aco028272, Aco026674, Aco014523, Aco006331, Aco012664, Aco000505, Aco011235, Aco013390, Aco002582, Aco000508, Aco016866, Aco000311, Aco014769, Aco001524, Aco030975, Aco007960, Aco002972, Aco013652, Aco001526, Aco002353,
Aco031453, Aco004814, Aco021234, Aco011674, Aco012200, Aco024641, Aco017855, Aco025056, Aco022784, Aco000202, Aco016773, Aco005461, Aco007028, Aco006335, Aco009527, Aco007191, Aco002247, Aco017114, Aco027067, Aco016045, Aco006121, Aco007821, Aco016083, Aco004553, Aco027478,
Aco007648, Aco016272, Aco001002, Aco031326, Aco016973, Aco025780, Aco008972, Aco011882, Aco001042, Aco006161, Aco018250, Aco023619, Aco005940, Aco029659, Aco009989, Aco023043, Aco017518, Aco014340, Aco024581, Aco015462, Aco001832, Aco012178, Aco020406, Aco022453, Aco024248,
Aco011567, Aco002423, Aco002614, Aco030193, Aco007216, Aco001153, Aco007643, Aco019349, Aco011664, Aco006825, Aco005999, Aco005099, Aco001518, Aco017683, Aco027657, Aco014439, Aco025050, Aco011973, Aco013965, Aco014755, Aco021828, Aco006074, Aco030995, Aco001835, Aco003125,
Aco007927, Aco024551, Aco008522, Aco014910, Aco022852, Aco031536, Aco008485, Aco013690, Aco024737, Aco027644, Aco011004, Aco029437, Aco031732, Aco014843, Aco009347, Aco017377, Aco003509, Aco029772, Aco015607, Aco031840, Aco015369, Aco026687, Aco008819, Aco020732, Aco030797,
Aco013422, Aco015328, Aco005718, Aco005608, Aco009290, Aco000616, Aco013995, Aco019155, Aco018692, Aco026602, Aco014160, Aco017539, Aco006431, Aco029260, Aco015030, Aco014651, Aco021547, Aco016160, Aco002968, Aco026085, Aco013923, Aco016164, Aco017642, Aco003620, Aco022725,
Aco007695, Aco003182, Aco012154, Aco007451, Aco027841, Aco003117, Aco008821, Aco008910, Aco014749, Aco014245, Aco015819, Aco027453, Aco010342, Aco018077, Aco016253, Aco006769, Aco013247, Aco024038, Aco004517, Aco029956, Aco011076, Aco030007, Aco009494, Aco014393, Aco011122,
Aco005144, Aco012385, Aco009685, Aco006458, Aco005140, Aco028117, Aco012501, Aco011469, Aco004933, Aco009701, Aco015103, Aco019125, Aco022663, Aco006055, Aco027814, Aco000607, Aco006494, Aco005660, Aco001654, Aco029674, Aco002503, Aco015894, Aco028133, Aco011263, Aco000140,
Aco013525, Aco015536, Aco018065, Aco010646, Aco008833, Aco026582, Aco007783, Aco009352, Aco000256, Aco030357, Aco026356, Aco008548, Aco014811, Aco026018, Aco016779, Aco019828, Aco001719, Aco015210, Aco025206, Aco010439, Aco006671, Aco016122, Aco023248, Aco000295, Aco028598,
Aco009238, Aco007027, Aco028340, Aco012677, Aco007734, Aco000147, Aco005746, Aco000525, Aco007775, Aco000577, Aco003648, Aco019691, Aco001378, Aco010367, Aco010647, Aco001521, Aco019421, Aco004524, Aco005130, Aco009590, Aco012763, Aco014373, Aco002740, Aco002482, Aco020001,
Aco015756, Aco005087, Aco026584, Aco018262, Aco027184, Aco025370, Aco026337, Aco021543, Aco008915, Aco006131, Aco020847, Aco012805, Aco009663, Aco030996, Aco002884, Aco031201, Aco004386, Aco020435, Aco000011, Aco013362, Aco006291, Aco017275, Aco022536, Aco026370, Aco020493,
Aco018396, Aco019739, Aco002494, Aco008435, Aco019959, Aco018616, Aco020629, Aco003401, Aco006722, Aco013870, Aco000584, Aco011908, Aco016288, Aco008507, Aco015466, Aco026127, Aco016203, Aco017201, Aco008783, Aco016469, Aco016007, Aco018378, Aco015799, Aco007454, Aco023565,
Aco016189, Aco014001, Aco029388, Aco009500, Aco012241, Aco000816, Aco019156, Aco015358, Aco025849, Aco027942, Aco016124, Aco009501, Aco008848, Aco024627, Aco007224, Aco023823, Aco021531, Aco014417, Aco006954, Aco010111, Aco000477, Aco000443, Aco000183, Aco015720, Aco008917,
Aco009015, Aco001459, Aco011573, Aco004231, Aco002645, Aco008456, Aco021730, Aco019816, Aco031141, Aco010263, Aco008817, Aco007920, Aco012161, Aco003144, Aco014728, Aco009772, Aco029096, Aco008423, Aco010165, Aco009579, Aco023814, Aco031113, Aco000605, Aco018204, Aco016284,
Aco002070, Aco009184, Aco007073, Aco030698, Aco006060, Aco010341, Aco004947, Aco018017, Aco010830, Aco021696, Aco024595, Aco000028, Aco022277, Aco013511, Aco026911, Aco021445, Aco015256, Aco013400, Aco000606, Aco002550, Aco000981, Aco005218, Aco009286, Aco028092, Aco008876,
Aco028683, Aco008005, Aco005737, Aco009109, Aco023447, Aco006232, Aco001868, Aco011005, Aco026890, Aco019621, Aco004453, Aco026868, Aco011083, Aco009631, Aco000948, Aco003602, Aco012303, Aco003930, Aco003480, Aco022104, Aco026666, Aco009034, Aco002914, Aco004265, Aco005832,
Aco010116, Aco009611, Aco005351, Aco016903, Aco025531, Aco018360, Aco010895, Aco021536, Aco001745, Aco002985, Aco022660, Aco005215, Aco009103, Aco011248, Aco008476, Aco016515, Aco018141, Aco002164, Aco007925, Aco007465, Aco018410, Aco024479, Aco020125, Aco001166, Aco005559,
Aco005592, Aco016926, Aco000828, Aco002296, Aco018162, Aco030980, Aco027629, Aco010181, Aco004470, Aco012717, Aco031374, Aco012517, Aco021475, Aco009316, Aco002502, Aco019649, Aco013128, Aco004695, Aco010840, Aco015411, Aco020484, Aco013624, Aco020366, Aco030962, Aco019728,
Aco029027, Aco002263, Aco017688, Aco029859, Aco023873, Aco019327, Aco014620, Aco016450, Aco002889, Aco016931, Aco025725, Aco014341, Aco023397, Aco008534, Aco018758, Aco008009, Aco015002, Aco030974, Aco022785, Aco024530, Aco010414, Aco001600, Aco015991, Aco019379, Aco000104,
Aco028663, Aco011948, Aco004868, Aco002446, Aco006149, Aco030262, Aco013936, Aco012620, Aco006548, Aco010327, Aco017080, Aco007502, Aco014576, Aco027706, Aco004430, Aco012167, Aco000203, Aco015677, Aco009889, Aco005967, Aco010580, Aco016239, Aco010408, Aco030005, Aco000165,
Aco019678, Aco030875, Aco031725

Regulon: Aco001332 targets
